Organism: Desulfurobacterium atlanticum. Proteins placed by automatic annotation (unreviewed entries).

Sub-pathway: isopentenyl diphosphate from 1-deoxy-D-xylulose 5-phosphate
Step 1 of 6: 1-deoxy-D-xylulose-5-phosphate reductoisomerase (EC 1.1.1.267). Genes: dxr (SAMN06265340_102131, A0A238Y6R6)
  2-C-methyl-D-erythritol 4-phosphate + NADP(+) = 1-deoxy-D-xylulose 5-phosphate + NADPH + H(+) [RHEA:13717]
Step 2 of 6: 2-C-methyl-D-erythritol 4-phosphate cytidylyltransferase (EC 2.7.7.60). Genes: ispD (SAMN06265340_10260, A0A238Y3S6)
  2-C-methyl-D-erythritol 4-phosphate + CTP + H(+) = 4-CDP-2-C-methyl-D-erythritol + diphosphate [RHEA:13429]
Step 3 of 6: 4-(cytidine 5'-diphospho)-2-C-methyl-D-erythritol kinase (EC 2.7.1.148). Genes: ispE (SAMN06265340_10541, A0A238YWM2)
  4-CDP-2-C-methyl-D-erythritol + ATP = 4-CDP-2-C-methyl-D-erythritol 2-phosphate + ADP + H(+) [RHEA:18437]
Step 4 of 6: 2-C-methyl-D-erythritol 2,4-cyclodiphosphate synthase (EC 4.6.1.12). Genes: ispF (SAMN06265340_101258, A0A238XUE5)
  4-CDP-2-C-methyl-D-erythritol 2-phosphate = 2-C-methyl-D-erythritol 2,4-cyclic diphosphate + CMP [RHEA:23864]
Step 5 of 6: (E)-4-hydroxy-3-methylbut-2-enyl-diphosphate synthase (flavodoxin) (EC 1.17.7.3). Genes: ispG (SAMN06265340_11521, A0A239A5F6)
  (2E)-4-hydroxy-3-methylbut-2-enyl diphosphate + oxidized [flavodoxin] + H2O + 2 H(+) = 2-C-methyl-D-erythritol 2,4-cyclic diphosphate + reduced [flavodoxin] [RHEA:43604]
Step 6 of 6: 4-hydroxy-3-methylbut-2-enyl diphosphate reductase (EC 1.17.7.4). Genes: ispH (SAMN06265340_1195, A0A239ADU3)
  isopentenyl diphosphate + 2 oxidized [2Fe-2S]-[ferredoxin] + H2O = (2E)-4-hydroxy-3-methylbut-2-enyl diphosphate + 2 reduced [2Fe-2S]-[ferredoxin] + 2 H(+) [RHEA:24488]
  dimethylallyl diphosphate + 2 oxidized [2Fe-2S]-[ferredoxin] + H2O = (2E)-4-hydroxy-3-methylbut-2-enyl diphosphate + 2 reduced [2Fe-2S]-[ferredoxin] + 2 H(+) [RHEA:24825]

Pathway: isopentenyl diphosphate biosynthesis via DXP pathway (isoprenoid biosynthesis) in Desulfurobacterium atlanticum.
